Organism: Pseudomonas laurylsulfatiphila. Proteins placed by automatic annotation (unreviewed entries).

Sub-pathway: 2-hydroxy-3-oxobutyl phosphate from D-ribulose 5-phosphate
Step 1 of 1: 3,4-dihydroxy-2-butanone-4-phosphate synthase (EC 4.1.99.12). Genes: ribB (CD175_27845, A0A2S6FDD9), ribB (CD175_09630, A0A2S6FQQ5), CD175_04755 (A0A2S6FTK2)
  D-ribulose 5-phosphate = (2S)-2-hydroxy-3-oxobutyl phosphate + formate + H(+) [RHEA:18457]

Sub-pathway: 5-amino-6-(D-ribitylamino)uracil from GTP
Step 1 of 4: GTP cyclohydrolase II (EC 3.5.4.25). Genes: ribA (CD175_27875, A0A2S6FDG0)
  GTP + 4 H2O = 2,5-diamino-6-hydroxy-4-(5-phosphoribosylamino)-pyrimidine + formate + 2 phosphate + 3 H(+) [RHEA:23704]
Step 2 of 4: diaminohydroxyphosphoribosylaminopyrimidine deaminase (EC 3.5.4.26); 5-amino-6-(5-phosphoribosylamino)uracil reductase (EC 1.1.1.193). Genes: ribD (CD175_27835, A0A2S6FDA0)
  2,5-diamino-6-hydroxy-4-(5-phosphoribosylamino)-pyrimidine + H2O + H(+) = 5-amino-6-(5-phospho-D-ribosylamino)uracil + NH4(+) [RHEA:21868]
  5-amino-6-(5-phospho-D-ribitylamino)uracil + NADP(+) = 5-amino-6-(5-phospho-D-ribosylamino)uracil + NADPH + H(+) [RHEA:17845]

Sub-pathway: riboflavin from 2-hydroxy-3-oxobutyl phosphate and 5-amino-6-(D-ribitylamino)uracil
Step 1 of 2: 6,7-dimethyl-8-ribityllumazine synthase (EC 2.5.1.78). Genes: ribH (CD175_27850, A0A2S6FDD8), ribH (CD175_12055, A0A2S6FM82)
  (2S)-2-hydroxy-3-oxobutyl phosphate + 5-amino-6-(D-ribitylamino)uracil = 6,7-dimethyl-8-(1-D-ribityl)lumazine + phosphate + 2 H2O + H(+) [RHEA:26152]

Pathway: riboflavin biosynthesis (cofactor biosynthesis) in Pseudomonas laurylsulfatiphila.
